Organism: Pan troglodytes

Receptors in cell-cell communication lists:
ADGRE5: listed by ConnectomeDB2025; inferred from the human pair; PMID 22210915
ITGA5: listed by ConnectomeDB2025; inferred from the human pair; PMID 25216363
ITGAM: listed by ConnectomeDB2025; inferred from the human pair; PMID 15004192, 15850796
ITGAV: listed by ConnectomeDB2025; inferred from the human pair; PMID 18346467, 29212879, 31672942
ITGAX: listed by ConnectomeDB2025; inferred from the human pair; PMID 15850796
ITGB1: listed by ConnectomeDB2025; inferred from the human pair; PMID 25216363, 31672942
ITGB2: listed by ConnectomeDB2025; inferred from the human pair; PMID 15004192, 15850796
ITGB3: listed by ConnectomeDB2025; inferred from the human pair; PMID 18346467, 29212879
SDC4: listed by ConnectomeDB2025; inferred from the human pair; PMID 25216363

Ligand: THY1